Organism: [Clostridium] leptum DSM 753. Proteins placed by automatic annotation (unreviewed entries).

Member: UDP-glucose--hexose-1-phosphate uridylyltransferase (EC 2.7.7.12). Genes: galT (CH238_12515, A7VV68)
  alpha-D-galactose 1-phosphate + UDP-alpha-D-glucose = alpha-D-glucose 1-phosphate + UDP-alpha-D-galactose [RHEA:13989]
Member: UDP-glucose 4-epimerase (EC 5.1.3.2). Genes: galE (CH238_00470, A7VTS0)
  UDP-alpha-D-glucose = UDP-alpha-D-galactose [RHEA:22168]

Pathway: galactose metabolism (carbohydrate metabolism) in [Clostridium] leptum DSM 753.
